A KEGG organism pathway
Organism: Chlorobaculum parvum (Prokaryotes > Bacteria > Chlorobiota > Chlorobaculum)
Projected from a reference pathway through KEGG orthologs, so not all of it need apply to this organism.

[Genes]
Cpar_0809: outer membrane efflux protein [K12340]
Cpar_0057: outer membrane efflux protein [K12340]
Cpar_1500: outer membrane efflux protein [K12340]
Cpar_0696: outer membrane efflux protein [K12340]
Cpar_0011: protein-export membrane protein SecD [K12257]
Cpar_0012: protein-export membrane protein SecF [K03074]
Cpar_1889: preprotein translocase, SecE subunit [K03073]
Cpar_0703: preprotein translocase, SecG subunit [K03075]
Cpar_0197: preprotein translocase, SecY subunit [K03076]
Cpar_1975: preprotein translocase, YajC subunit [K03210]
Cpar_2085: 60 kDa inner membrane insertion protein [K03217]
Cpar_0955: preprotein translocase, SecA subunit [K03070; EC 7.4.2.8]
Cpar_1834: signal recognition particle-docking protein FtsY [K03110]
Cpar_1111: signal recognition particle protein [K03106; EC 3.6.5.4]
Cpar_0570: twin-arginine translocation protein, TatA/E family subunit [K03116]
Cpar_1607: twin-arginine translocation protein, TatA/E family subunit [K03116]
Cpar_1147: Sec-independent protein translocase, TatC subunit [K03118]

The pathway described above: Bacterial secretion system - Chlorobaculum parvum
KEGG pathway cpc03070
Class: Environmental Information Processing > Membrane transport
